Organism: Paraflavitalea soli. Proteins placed by automatic annotation (unreviewed entries).

Sub-pathway: L-glutamate 5-semialdehyde from L-glutamate
Step 2 of 2: glutamate-5-semialdehyde dehydrogenase (EC 1.2.1.41). Genes: proA (D3H65_00145, A0A3B7MP92)
  L-glutamate 5-semialdehyde + phosphate + NADP(+) = L-glutamyl 5-phosphate + NADPH + H(+) [RHEA:19541]

Sub-pathway: L-proline from L-glutamate 5-semialdehyde
Step 1 of 1: pyrroline-5-carboxylate reductase (EC 1.5.1.2). Genes: proC (D3H65_14785, A0A3B7MN52)
  L-proline + NADP(+) = (S)-1-pyrroline-5-carboxylate + NADPH + 2 H(+) [RHEA:14109]
  L-proline + NAD(+) = (S)-1-pyrroline-5-carboxylate + NADH + 2 H(+) [RHEA:14105]

Not placed at a step:
Other members. Genes: rocD (D3H65_01865, A0A3B7MVA4)

Pathway: L-proline biosynthesis (amino-acid biosynthesis) in Paraflavitalea soli.
